Organism: Trifolium pratense
Source: MapMan bin assignment (PLAZA 5.0)

Genes assigned to this bin (11):
TPR.G31259 TPR.G24475 TPR.G3882 TPR.G3886 TPR.G35313 TPR.G18577 TPR.G9059 TPR.G31261 TPR.G31258 TPR.G6174 TPR.G31260

MapMan bin: Protein homeostasis > proteolysis > protease inhibitor activities > PR6 protease inhibitor
Identifier: 19.4.6.4
Parent bin: Protein homeostasis > proteolysis > protease inhibitor activities
